NAD(+) biosynthesis in Actinoplanes regularis

Class: Cofactor biosynthesis. Proteins placed by automatic annotation (unreviewed entries).

Sub-pathway: iminoaspartate from L-aspartate (oxidase route)
Step 1 of 1: L-aspartate oxidase (EC 1.4.3.16). Genes: SAMN06264365_1086 (A0A239AMN6)
  L-aspartate + O2 = iminosuccinate + H2O2 [RHEA:25876]

Sub-pathway: nicotinate D-ribonucleotide from nicotinate
Step 1 of 1: nicotinate phosphoribosyltransferase (EC 6.3.4.21). Genes: SAMN06264365_109257 (A0A239BLC0)
  5-phospho-alpha-D-ribose 1-diphosphate + nicotinate + ATP + H2O = nicotinate beta-D-ribonucleotide + ADP + phosphate + diphosphate [RHEA:36163]

Sub-pathway: quinolinate from L-kynurenine
Step 2 of 3: kynureninase (EC 3.7.1.3). Genes: kynU (SAMN06264365_10131, A0A238URL3)
  3-hydroxy-L-kynurenine + H2O = 3-hydroxyanthranilate + L-alanine + H(+) [RHEA:25143]
  L-kynurenine + H2O = anthranilate + L-alanine + H(+) [RHEA:16813]

Sub-pathway: quinolinate from iminoaspartate
Step 1 of 1: quinolinate synthase (EC 2.5.1.72). Genes: nadA (SAMN06264365_102631, A0A238WKJ4)
  iminosuccinate + dihydroxyacetone phosphate = quinolinate + phosphate + 2 H2O + H(+) [RHEA:25888]

Sub-pathway: nicotinate D-ribonucleotide from quinolinate
Step 1 of 1: nicotinate-nucleotide diphosphorylase (carboxylating) (EC 2.4.2.19). Genes: SAMN06264365_1085 (A0A239AMZ6)
  nicotinate beta-D-ribonucleotide + CO2 + diphosphate = quinolinate + 5-phospho-alpha-D-ribose 1-diphosphate + 2 H(+) [RHEA:12733]

Sub-pathway: deamido-NAD(+) from nicotinate D-ribonucleotide
Step 1 of 1: nicotinate-nucleotide adenylyltransferase (EC 2.7.7.18). Genes: nadD (SAMN06264365_12527, A0A239HLI1)
  nicotinate beta-D-ribonucleotide + ATP + H(+) = deamido-NAD(+) + diphosphate [RHEA:22860]

Sub-pathway: NAD(+) from deamido-NAD(+) (L-Gln route)
Step 1 of 1: NAD(+) synthase (glutamine-hydrolyzing) (EC 6.3.5.1). Genes: nadE (SAMN06264365_102710, A0A238WQA2)
  deamido-NAD(+) + L-glutamine + ATP + H2O = L-glutamate + AMP + diphosphate + NAD(+) + H(+) [RHEA:24384]

Sub-pathway: NAD(+) from deamido-NAD(+) (ammonia route)
Step 1 of 1: NAD(+) synthase (EC 6.3.1.5). Genes: nadE (SAMN06264365_104374, A0A238YA41)
  deamido-NAD(+) + NH4(+) + ATP = AMP + diphosphate + NAD(+) + H(+) [RHEA:21188]
